Glycine biosynthesis in Limnohabitans planktonicus II-D5

Class: Amino-acid biosynthesis. Proteins placed by automatic annotation (unreviewed entries).

Sub-pathway: glycine from L-serine
Step 1 of 1: glycine hydroxymethyltransferase (EC 2.1.2.1). Genes: glyA (H663_002445, A0A2T7UI02)
  (6R)-5,10-methylene-5,6,7,8-tetrahydrofolate + glycine + H2O = (6S)-5,6,7,8-tetrahydrofolate + L-serine [RHEA:15481]
